superpathway of thiamine diphosphate biosynthesis III (eukaryotes)

Organism: Setaria italica
Source: SetariaCyc table of 20230103 (computationally predicted pathway/genome database)

Identifier: THISYNARA-PWY
Synonyms: vitamin B1 biosynthesis IV (eukaryotes); thiamine diphosphate biosynthesis (plants)
Pathway class: Thiamine Biosynthesis
Sub-pathways: thiazole biosynthesis III (eukaryotes); thiamine diphosphate biosynthesis IV (eukaryotes); 4-amino-2-methyl-5-diphosphomethylpyrimidine biosynthesis
Evidence in the reference record: computational

Summary (from the reference record of this pathway):
General Background Thiamine diphosphate, also known as vitamin B1, is known to play a fundamental role in energy metabolism. It is an essential cofactor for a variety of enzymes such as transketolase, pyruvate dehydrogenase, pyruvate decarboxylase, and α-ketoglutarate dehydrogenase [PMID 15326535]. Its discovery followed from the original early research on the anti-beriberi factor found in rice bran. Beriberi, a neurological disease, was particularly prevalent in Asia, where the refining of rice resulted in the removal of the thiamine-containing husk. Thiamine is synthesized de novo by microorganisms, plants and some lower eukaryotes (e.g. Plasmodium), but not by higher eukaryotes, which must obtain it through their diet. About This Pathway The thiamine biosynthesis pathway illustrated here has been most extensively studied in the yeast Saccharomyces cerevisiae and the plant Arabidopsis thaliana col. Thiamine phosphate is formed by the coupling of two moieties, the pyrimidine 4-amino-2-methyl-5-(diphosphomethyl)pyrimidine and the thiazole 4-methyl-5-(2-phosphooxyethyl)thiazole, which are produced by two different pathways. In eukaryotes thiamine phosphate is first dephosphorylated intothiamine, which is diphosphorylated to thiamine diphosphate, the activive form of thiamine. The occurrence of thiamine triphosphate in plants has also been demonstrated; however the physiological function of that compound remains to be shown [PMID 12943234]. While many of the enzymes involved in eukaryotic thiamine biosynthesis have been identified, most of the enzymes have not been extensively characterized at a biochemical level. Moreover, several steps in the pathway require further clarification. For example, the source of the sulfur in thiazole has not been identified, and the gene encoding the putative TMP phosphatase has not been discovered. The subcellular compartmentalization of thiamine biosynthesis is also a subject of on-going investigation. The Arabidopsis proteins TH1, ThiC, and TH1 all localize to the chloroplasts [PMID 18048325, 18332905, 17174261, 11575719], but THI1 can also localize to the mitochondria [PMID 11575719]. The downstream TPK1 and TPK2 enzymes are both cytosolic in Arabidopsis [PMID 17611796], suggesting that intermediates in the vitamin B1 biosynthesis pathway may need to be transported out of organelles for thiamine diphosphate synthesis to be completed. In addition, because TPP is used as a cofactor for enzymes present in different organelles, TPP transporters likely exist as well [PMID 17611796].

Reaction steps:
[4-amino-2-methyl-5-diphosphomethylpyrimidine biosynthesis]
1. S-adenosyl-L-methionine + 5-amino-1-(5-phospho-β-D-ribosyl)imidazole => 4-amino-2-methyl-5-(phosphooxymethyl)pyrimidine + 5'-deoxyadenosine + L-methionine + formate + carbon monoxide + 3 H+ (EC 4.1.99.17; PYRIMSYN1-RXN)
   enzyme: phosphomethylpyrimidine synthase, encoded by Seita.9G140100
2. 4-amino-2-methyl-5-(phosphooxymethyl)pyrimidine + ATP => 4-amino-2-methyl-5-(diphosphooxymethyl)pyrimidine + ADP (EC 2.7.4.7; PYRIMSYN3-RXN)
   no enzyme is linked to this step in the database
[thiazole biosynthesis III (eukaryotes)]
3. glycine + a [protein]-L-cysteine + NAD+ => 2-carboxylate-4-methyl-5-beta-(ethyl adenosine 5-diphosphate) thiazole + nicotinamide + a [protein]-2-aminoprop-2-enoate + 3 H2O + 2 H+ (EC 2.4.2.60; RXNQT-4300)
   no enzyme is linked to this step in the database
4. 2-carboxylate-4-methyl-5-beta-(ethyl adenosine 5-diphosphate) thiazole + H2O => AMP + 4-methyl-5-(2-phosphooxyethyl)thiazole + CO2 + H+ (RXNQT-4301)
   no enzyme is linked to this step in the database
[thiamine diphosphate biosynthesis IV (eukaryotes)]
5. 4-methyl-5-(2-phosphooxyethyl)thiazole + 4-amino-2-methyl-5-(diphosphooxymethyl)pyrimidine + H+ => thiamine phosphate + diphosphate (EC 2.5.1.3; THI-P-SYN-RXN)
   enzyme: thiamine phosphate synthase, encoded by Seita.1G057600, Seita.7G277300, Seita.4G205400
6. thiamine phosphate + H2O => thiamine + phosphate (EC 3.1.3.100; RXNQT-4191)
   enzyme: acid phosphatase, encoded by Seita.5G215500
7. thiamine + ATP => H+ + thiamine diphosphate + AMP (EC 2.7.6.2; THIAMIN-PYROPHOSPHOKINASE-RXN)
   enzyme: thiamine pyrophosphokinase, encoded by Seita.5G163900, Seita.5G440600, Seita.3G269800, Seita.2G176300

Genes (9): Seita.9G140100, Seita.1G057600, Seita.7G277300, Seita.4G205400, Seita.5G215500, Seita.5G163900, Seita.5G440600, Seita.3G269800, Seita.2G176300
